Mef2d
Organism: Mus musculus (translated from human by orthology)
Evidence: text mining, prediction, high-throughput screens or automatic expansion of pathway diagrams; not curated as such by hand
Identifier: E9QKT0

Text-mined or predicted regulation:
1. Cdk2 (Cyclin-dependent kinase 2) acts on Mef2d [NetworKIN; PMID 17570479]
2. Csnk1d (Casein kinase I isoform delta) acts on Mef2d [NetworKIN; PMID 17570479]
3. Mapk8 acts on Mef2d [NetworKIN; PMID 17570479]
4. Rps6ka3 (Ribosomal protein S6 kinase alpha-3) acts on Mef2d [NetworKIN; PMID 17570479]
5. Mef2d induces transcription of Mef2d [ExTRI; PMID 15744350, 24390737]
6. Foxa1 (Hepatocyte nuclear factor 3-alpha) regulates transcription of Mef2d [PAZAR, DoRothEA confidence D; PMID 21572391]
7. Mef2a (Myocyte-specific enhancer factor 2A) induces transcription of Mef2d [ARACNe-GTEx, GEREDB, HOCOMOCO, JASPAR, ReMap, DoRothEA confidence B; PMID 19458239]
8. Nkx2-5 (Homeobox protein Nkx-2.5) induces transcription of Mef2d [ExTRI; PMID 21971046]
9. Transcription factors without a cited paper, each regulates transcription of Mef2d: Bcl11a, Bcl6, Bhlhe22, Bhlhe40, Creb1, Crem, E2f7, Elf1, Etv1, Irf1, Irf4, Jund, Max, Maz, Mxi1, Myb, Myc, Nfkb2, Nfyb, Nr2f6, Pax5, Rbpj, Sp1, Sp4, Srebf2, Tbp, Tcf3, Tfap4, Yy1, Zeb1, Zfp273, Zfp457, Zfp58, Zfp595, Zfp708, Zfp738, Zfp85, Znf207, Znf728, Znf740 [ReMap, DoRothEA confidence D]; Ctcf, Esr1, Fos, Gata3, Hnf4a, Mitf, Sox2, Spi1, Tal1, Tfap2c, Vdr, Znf263 [PAZAR, DoRothEA confidence D]; E2f4 [HOCOMOCO, JASPAR, PAZAR, DoRothEA confidence C]; Ebf1 [ENCODE-proximal, ReMap, DoRothEA confidence D]; Egr1, Ets1, Stat1 [PAZAR, ReMap, DoRothEA confidence B]; Klf4, Nfkb1 [JASPAR, ReMap, DoRothEA confidence C]; Klf9 [ARACNe-GTEx, ReMap, DoRothEA confidence C]; Neurod1 [HOCOMOCO, ReMap, DoRothEA confidence C]; Prdm14 [HOCOMOCO, PAZAR, ReMap, DoRothEA confidence B]; Tcf12 [ENCODE-proximal]